LPS lipid A biosynthesis in Pseudoalteromonas byunsanensis

Class: Bacterial outer membrane biogenesis. Proteins placed by automatic annotation (unreviewed entries).

Member: UDP-N-acetylglucosamine diphosphorylase (EC 2.7.7.23); glucosamine-1-phosphate N-acetyltransferase (EC 2.3.1.157). Genes: glmU (BIW53_03445, A0A1S1NA72)
  N-acetyl-alpha-D-glucosamine 1-phosphate + UTP + H(+) = UDP-N-acetyl-alpha-D-glucosamine + diphosphate [RHEA:13509]
  alpha-D-glucosamine 1-phosphate + acetyl-CoA = N-acetyl-alpha-D-glucosamine 1-phosphate + CoA + H(+) [RHEA:13725]
Member: UDP-3-O-(3-hydroxymyristoyl)glucosamine N-acyltransferase (EC 2.3.1.191). Genes: lpxD (BIW53_16265, A0A1S1N330)
  a UDP-3-O-[(3R)-3-hydroxyacyl]-alpha-D-glucosamine + a (3R)-hydroxyacyl-[ACP] = a UDP-2-N,3-O-bis[(3R)-3-hydroxyacyl]-alpha-D-glucosamine + holo-[ACP] + H(+) [RHEA:53836]
Member: lipid-A-disaccharide synthase (EC 2.4.1.182). Genes: lpxB (BIW53_16250, A0A1S1MYF0)
  a lipid X + a UDP-2-N,3-O-bis[(3R)-3-hydroxyacyl]-alpha-D-glucosamine = a lipid A disaccharide + UDP + H(+) [RHEA:67828]
